CMP phosphorylation

Organism: Oryza glaberrima
Source: OglaberrimaCyc enzyme list, placed on PMN pathways by enzyme name (computationally predicted pathway/genome database)

Identifier: PWY-7205
Pathway class: Pyrimidine Nucleotide Salvage
Part of: superpathway of pyrimidine ribonucleosides salvage
Linked pathways: CMP -> pyrimidine ribonucleosides salvage I
Evidence in the reference record: experimental

Steps:
1. ATP + CMP <=> ADP + CDP (EC 2.7.4.14, 2.7.4.25; RXN-11832)
   enzyme: CMP kinase, encoded by ORGLA04G0002600, ORGLA07G0176600, ORGLA02G0299700, ORGLA06G0060700, ORGLA06G0006200
2. ATP + CDP => ADP + CTP (EC 2.7.4.6; CDPKIN-RXN)
   no enzyme is linked to this step in the database

Genes (5): ORGLA04G0002600, ORGLA07G0176600, ORGLA02G0299700, ORGLA06G0060700, ORGLA06G0006200
